A KEGG organism pathway
Organism: Argentina anserina (silverweed cinquefoil) (Eukaryotes > Plants > Eudicots > Rose family)
The steps and any description are KEGG's general ones. This genome's genes are matched to them by orthology.
Only part of this genome's gene assignments is listed here.

## Reaction sequence 1
(1) Ethanolamine => Ethanolamine phosphate. ATP + Ethanolamine <=> ADP + Ethanolamine phosphate (R01468, EC 2.7.1.82). Catalysed by ethanolamine kinase: 126783474; choline/ethanolamine kinase: 126785404.
(2) Ethanolamine phosphate => CDP-ethanolamine. CTP + Ethanolamine phosphate <=> Diphosphate + CDP-ethanolamine (R02038, EC 2.7.7.14). Catalysed by ethanolamine-phosphate cytidylyltransferase: 126797971.
(3) CDP-ethanolamine => Phosphatidylethanolamine. CDP-ethanolamine + 1,2-Diacyl-sn-glycerol <=> CMP + Phosphatidylethanolamine (R02057, EC 2.7.8.1). Catalysed by ethanolaminephosphotransferase: 126793324.

## Reaction sequence 2 (genes listed for only part of it)
(1) Choline => Choline phosphate. ATP + Choline <=> ADP + Choline phosphate (R01021, EC 2.7.1.32). Catalysed by choline/ethanolamine kinase: 126785404.
(2) Choline phosphate => CDP-choline. CTP + Choline phosphate <=> Diphosphate + CDP-choline (R01890, EC 2.7.7.15). Catalysed by choline-phosphate cytidylyltransferase: 126789528.
(3) CDP-choline => Phosphatidylcholine. Reaction R01321.

## Further reactions
Phosphatidyl-N-methylethanolamine => Phosphatidyl-N-dimethylethanolamine. S-Adenosyl-L-methionine + Phosphatidyl-N-methylethanolamine <=> S-Adenosyl-L-homocysteine + Phosphatidyl-N-dimethylethanolamine (R03424, EC 2.1.1.71). Catalysed by phosphatidyl-N-methylethanolamine N-methyltransferase: 126799427.
Phosphatidyl-N-dimethylethanolamine => Phosphatidylcholine. S-Adenosyl-L-methionine + Phosphatidyl-N-dimethylethanolamine <=> S-Adenosyl-L-homocysteine + Phosphatidylcholine (R01320, EC 2.1.1.71). Catalysed by phosphatidyl-N-methylethanolamine N-methyltransferase: 126799427.
Phosphatidylcholine => Phosphatidate. Phosphatidylcholine + H2O <=> Phosphatidate + Choline (R01310, EC 3.1.4.4). Catalysed by phospholipase D1/2: 126782265, 126782616, 126783579, 126784495, 126790035, 126793263, 126797644, 126798157, 126801053, 126801619.
Phosphatidate => 1,2-Diacyl-sn-glycerol. Phosphatidate + H2O <=> 1,2-Diacyl-sn-glycerol + Orthophosphate (R02239, EC 3.1.3.4). Catalysed by phosphatidate phosphatase LPIN: 126783603.
1,2-Diacyl-sn-glycerol => Phosphatidate. ATP + 1,2-Diacyl-sn-glycerol <=> ADP + Phosphatidate (R02240, EC 2.7.1.107). Catalysed by diacylglycerol kinase (ATP): 126789795, 126798280.
Phosphatidylcholine => 1-Acyl-sn-glycero-3-phosphocholine. Phosphatidylcholine + H2O <=> 1-Acyl-sn-glycero-3-phosphocholine + Fatty acid (R01315, EC 3.1.1.4). Catalysed by secretory phospholipase A2: 126792901.
1-Acyl-sn-glycero-3-phosphocholine => Phosphatidylcholine. Acyl-CoA + 1-Acyl-sn-glycero-3-phosphocholine <=> CoA + Phosphatidylcholine (R01318, EC 2.3.1.23). Catalysed by lysophosphatidylcholine acyltransferase / lyso-PAF acetyltransferase: 126783084; lysophospholipid acyltransferase: 126794598.
Phosphatidylcholine => 2-Acyl-sn-glycero-3-phosphocholine. Phosphatidylcholine + H2O <=> 2-Acyl-sn-glycero-3-phosphocholine + Fatty acid (R01316, EC 3.1.1.32). Catalysed by phospholipase A1: 126803194.
sn-Glycero-3-phosphocholine => sn-Glycerol 3-phosphate + Choline. sn-Glycero-3-phosphocholine + H2O <=> Choline + sn-Glycerol 3-phosphate (R01030, EC 3.1.4.46). Catalysed by glycerophosphoryl diester phosphodiesterase: 126794282.
sn-Glycerol 3-phosphate <=> Glycerone phosphate. sn-Glycerol 3-phosphate + NAD+ <=> Glycerone phosphate + NADH + H+ (R00842, EC 1.1.1.8). Catalysed by glycerol-3-phosphate dehydrogenase (NAD+): 126801698.
1-Acyl-sn-glycerol 3-phosphate => Phosphatidate. Phosphatidate + CoA <=> 1-Acyl-sn-glycerol 3-phosphate + Acyl-CoA (R02241, EC 2.3.1.51). Catalysed by lysophospholipid acyltransferase: 126794598.
sn-Glycerol 3-phosphate <=> Glycerone phosphate. sn-Glycerol 3-phosphate + FAD <=> Glycerone phosphate + FADH2 (R00848, EC 1.1.5.3). Catalysed by glycerol-3-phosphate dehydrogenase: 126802051.
sn-Glycerol 3-phosphate => 1-Acyl-sn-glycerol 3-phosphate. sn-Glycerol 3-phosphate + Acyl-CoA <=> 1-Acyl-sn-glycerol 3-phosphate + CoA (R00851, EC 2.3.1.15). Catalysed by glycerol-3-phosphate O-acyltransferase: 126794562; glycerol-3-phosphate acyltransferase: 126794120, 126802251.
CDP-glycerol => sn-Glycerol 3-phosphate. CDP-glycerol + H2O <=> CMP + sn-Glycerol 3-phosphate (R00855, EC 3.6.1.16). Catalysed by manganese-dependent ADP-ribose/CDP-alcohol diphosphatase: 126795056.
Acyl-CoA + sn-Glycerol 3-phosphate => 2-Acyl-sn-glycerol 3-phosphate. sn-Glycerol 3-phosphate + Acyl-CoA <=> 2-Acyl-sn-glycerol 3-phosphate + CoA (R06872, EC 2.3.1.198). Catalysed by glycerol-3-phosphate acyltransferase: 126794120, 126802251.
Phosphatidylserine => 2-Acyl-sn-glycero-3-phosphoserine. Phosphatidylserine + H2O <=> 2-Acyl-sn-glycero-3-phosphoserine + Fatty acid (R04034, EC 3.1.1.32). Catalysed by phospholipase A1: 126803194.
2-Acyl-sn-glycero-3-phosphocholine => sn-Glycero-3-phosphocholine. 2-Acyl-sn-glycero-3-phosphocholine + H2O <=> sn-Glycero-3-phosphocholine + Fatty acid (R02747, EC 3.1.1.5). Catalysed by lysophospholipase II: 126799097.
Phosphatidylethanolamine => Phosphatidate. Phosphatidylethanolamine + H2O <=> Ethanolamine + Phosphatidate (R02051, EC 3.1.4.4). Catalysed by phospholipase D1/2: 126782265, 126782616, 126783579, 126784495, 126790035, 126793263, 126797644, 126798157, 126801053, 126801619.
Ethanolamine phosphate => N-Methylethanolamine phosphate. S-Adenosyl-L-methionine + Ethanolamine phosphate <=> S-Adenosyl-L-homocysteine + N-Methylethanolamine phosphate (R02037, EC 2.1.1.103). Catalysed by phosphoethanolamine N-methyltransferase: 126795955.
N-Methylethanolamine phosphate => Phosphodimethylethanolamine. S-Adenosyl-L-methionine + N-Methylethanolamine phosphate <=> S-Adenosyl-L-homocysteine + Phosphodimethylethanolamine (R06868, EC 2.1.1.103). Catalysed by phosphoethanolamine N-methyltransferase: 126795955.
Phosphodimethylethanolamine => Choline phosphate. S-Adenosyl-L-methionine + Phosphodimethylethanolamine <=> S-Adenosyl-L-homocysteine + Choline phosphate (R06869, EC 2.1.1.103). Catalysed by phosphoethanolamine N-methyltransferase: 126795955.
Phosphatidylethanolamine => 1-Acyl-sn-glycero-3-phosphoethanolamine. Phosphatidylethanolamine + H2O <=> 1-Acyl-sn-glycero-3-phosphoethanolamine + Fatty acid (R02053, EC 3.1.1.4). Catalysed by secretory phospholipase A2: 126792901.
sn-Glycero-3-phosphoethanolamine => Ethanolamine + sn-Glycerol 3-phosphate. sn-Glycero-3-phosphoethanolamine + H2O <=> Ethanolamine + sn-Glycerol 3-phosphate (R01470, EC 3.1.4.46). Catalysed by glycerophosphoryl diester phosphodiesterase: 126794282.
1-Acyl-sn-glycero-3-phosphoethanolamine => Phosphatidylethanolamine. Phosphatidylethanolamine + CoA <=> 1-Acyl-sn-glycero-3-phosphoethanolamine + Acyl-CoA (R04480, EC 2.3.1.23). Catalysed by lysophospholipid acyltransferase: 126794598.
Phosphatidylethanolamine => 2-Acyl-sn-glycero-3-phosphoethanolamine. Phosphatidylethanolamine + H2O <=> 2-Acyl-sn-glycero-3-phosphoethanolamine + Fatty acid (R02054, EC 3.1.1.32). Catalysed by phospholipase A1: 126803194.
2-Acyl-sn-glycero-3-phosphoethanolamine => sn-Glycero-3-phosphoethanolamine. 2-Acyl-sn-glycero-3-phosphoethanolamine + H2O <=> Fatty acid + sn-Glycero-3-phosphoethanolamine (R03417, EC 3.1.1.5). Catalysed by lysophospholipase II: 126799097.
Phosphatidylethanolamine => Phosphatidylserine. Phosphatidylethanolamine + L-Serine <=> Phosphatidylserine + Ethanolamine (R07376, EC 2.7.8.29). Catalysed by phosphatidylserine synthase 2: 126791741.
CDP-diacylglycerol => Phosphatidylglycerophosphate. CDP-diacylglycerol + sn-Glycerol 3-phosphate <=> CMP + Phosphatidylglycerophosphate (R01801, EC 2.7.8.5). Catalysed by CDP-diacylglycerol---glycerol-3-phosphate 3-phosphatidyltransferase: 126802360.
Phosphatidylglycerophosphate => Phosphatidylglycerol. Phosphatidylglycerophosphate + H2O <=> Phosphatidylglycerol + Orthophosphate (R02029, EC 3.1.3.27). Catalysed by phosphatidylglycerophosphatase: 126799567.
CDP-diacylglycerol + Phosphatidylglycerol => Cardiolipin. Phosphatidylglycerol + CDP-diacylglycerol <=> Cardiolipin + CMP (R02030, EC 2.7.8.41). Catalysed by cardiolipin synthase (CMP-forming): 126789124.
Monolysocardiolipin => Cardiolipin. Acyl-CoA + Monolysocardiolipin <=> CoA + Cardiolipin (R09037, EC 2.3.1.-). Catalysed by monolysocardiolipin acyltransferase: 126782380.
CDP-diacylglycerol => 1-Phosphatidyl-D-myo-inositol. CDP-diacylglycerol + myo-Inositol <=> CMP + 1-Phosphatidyl-D-myo-inositol (R01802, EC 2.7.8.11). Catalysed by CDP-diacylglycerol--inositol 3-phosphatidyltransferase: 126795924.
1-Acylglycerophosphoinositol => 1-Phosphatidyl-D-myo-inositol. Acyl-CoA + 1-Acylglycerophosphoinositol <=> CoA + 1-Phosphatidyl-D-myo-inositol (R09034, EC 2.3.1.-). Catalysed by lysophospholipid acyltransferase: 126794598.
1-Acyl-sn-glycero-3-phosphoserine => Phosphatidylserine. Acyl-CoA + 1-Acyl-sn-glycero-3-phosphoserine <=> CoA + Phosphatidylserine (R09035, EC 2.3.1.-). Catalysed by lysophospholipid acyltransferase: 126794598.
1-Acyl-sn-glycero-3-phosphoglycerol => Phosphatidylglycerol. Acyl-CoA + 1-Acyl-sn-glycero-3-phosphoglycerol <=> CoA + Phosphatidylglycerol (R09036, EC 2.3.1.-). Catalysed by lysophosphatidylcholine acyltransferase / lyso-PAF acetyltransferase: 126783084; lysophospholipid acyltransferase: 126794598.
L-Serine => Ethanolamine. L-Serine <=> Ethanolamine + CO2 (R12757, EC 4.1.1.-). Catalysed by serine decarboxylase: 126782471.

This pathway is Glycerophospholipid metabolism - Argentina anserina (silverweed cinquefoil).
KEGG pathway aans00564
Class: Metabolism > Lipid metabolism

## Modules complete in this genome
Phosphatidylethanolamine (PE) biosynthesis, ethanolamine => PE (M00092)
